Organism: Vanilla planifolia
Source: MapMan bin assignment (PLAZA 5.0)

Genes assigned to this bin (1):
- HPP92_018961

MapMan bin: Vesicle trafficking > endocytic trafficking > Retromer-mediated protein recycling > Retromer complex > component VPS26
Identifier: 22.4.2.1.3
Parent bin: Vesicle trafficking > endocytic trafficking > Retromer-mediated protein recycling > Retromer complex
